Pantothenate/CoA biosynthesis in Rufibacter tibetensis 1351

Genome GCF_001310085.1 (Bacteroidota); 7 of 13 orthologous groups present.

- PanB, Ketopantoate hydroxymethyltransferase (COG0413; EC 2.1.2.11): DC20_RS12240 (WP_062544089.1, 272 aa)
- PanD, Aspartate 1-decarboxylase (COG0853; EC 4.1.1.11): DC20_RS08190 (WP_062543382.1, 115 aa)
- GadA, Aspartate 1-decarboxylase (COG0076; EC 4.1.1.11): DC20_RS02330 (WP_062542353.1, 478 aa), DC20_RS16425 (WP_062544824.1, 477 aa)
- PanC, Pantothenate synthetase (pantoate--beta-alanine ligase, AMP-forming) (COG0414; EC 6.3.2.1): DC20_RS08195 (WP_062545871.1, 279 aa)
- CoaBC, Phosphopantothenoylcysteine synthetase (COG0452; EC 4.1.1.36;EC 6.3.2.5): DC20_RS23630 (WP_083470222.1, 220 aa), DC20_RS23635 (WP_083470223.1, 186 aa)
- CoaD, Phosphopantetheine adenylyltransferase (COG0669; EC 2.7.7.3): DC20_RS17045 (WP_062544933.1, 159 aa)
- CoaE, Dephospho-CoA kinase (COG0237; EC 2.7.1.24): DC20_RS07620 (WP_062543278.1, 202 aa)
Not found in this genome: PanE (COG1893), aPPS (COG1701), CoaA (COG1072), PanK (COG5146), PoK (COG1829), CAB4 (COG1019)
